7-cyano-7-deazaguanine biosynthesis in Clostridium acetobutylicum ATCC 824

Class: Purine metabolism. Proteins placed by automatic annotation (unreviewed entries).

Member: 6-carboxytetrahydropterin synthase (EC 4.1.2.50). Genes: CA_C3624 (Q97D56), CA_C2592 (Q97FY2), CA_C2585 (Q97FY9), CA_C2581 (Q97FZ3), CA_C2576 (Q97FZ8), CA_C2526 (Q97G44)
  7,8-dihydroneopterin 3'-triphosphate + H2O = 6-carboxy-5,6,7,8-tetrahydropterin + triphosphate + acetaldehyde + 2 H(+) [RHEA:27966]
